Organism: Hordeum vulgare
Source: MapMan bin assignment (PLAZA 5.0)

Genes assigned to this bin (1):
- Horvu_MOREX_7H01G583700

MapMan bin: Coenzyme metabolism > tetrahydrofolate metabolism > p-aminobenzoate biosynthesis > aminodeoxychorismate synthase
Identifier: 7.5.1.1
Parent bin: Coenzyme metabolism > tetrahydrofolate metabolism > p-aminobenzoate biosynthesis
